Organism: Cenchrus purpureus
Source: MapMan bin assignment (PLAZA 5.0)

Component (2):
GWHGAORA059420 GWHGAORA024014

Component (2):
GWHGAORA049609, GWHGAORA052302

MapMan bin: RNA processing > RNA modification > tRNA methylation > TRM11-TRM112 tRNA guanosine-methyltransferase complex
Identifier: 16.5.7.5
Parent bin: RNA processing > RNA modification > tRNA methylation
Child terms with annotated genes: RNA processing > RNA modification > tRNA methylation > TRM11-TRM112 tRNA guanosine-methyltransferase complex > component TRM11 (2); RNA processing > RNA modification > tRNA methylation > TRM11-TRM112 tRNA guanosine-methyltransferase complex > component TRM112 (2)
